MapMan bin: Protein homeostasis > protein quality control > Hsp90 chaperone system > chaperone (Hsp90)
Species: Hordeum vulgare
Database: MapMan bin assignment (PLAZA 5.0)
Identifier: 19.1.6.1
Parent bin: Protein homeostasis > protein quality control > Hsp90 chaperone system

Genes assigned to this bin (6):
Horvu_MOREX_5H01G171000, Horvu_MOREX_2H01G032000, Horvu_MOREX_5H01G420800, Horvu_MOREX_5H01G410000, Horvu_MOREX_7H01G295600, Horvu_MOREX_7H01G706700
